MapMan bin: Lipid metabolism > glycerolipid biosynthesis > phosphatidylethanolamine > CDP-ethanolamine pathway
Species: Cenchrus purpureus
Database: MapMan bin assignment (PLAZA 5.0)
Identifier: 5.2.4.1
Parent bin: Lipid metabolism > glycerolipid biosynthesis > phosphatidylethanolamine
Child terms with annotated genes: Lipid metabolism > glycerolipid biosynthesis > phosphatidylethanolamine > CDP-ethanolamine pathway > serine decarboxylase (3); Lipid metabolism > glycerolipid biosynthesis > phosphatidylethanolamine > CDP-ethanolamine pathway > ethanolamine kinase (2); Lipid metabolism > glycerolipid biosynthesis > phosphatidylethanolamine > CDP-ethanolamine pathway > CTP:phosphorylethanolamine cytidylyltransferase (7); Lipid metabolism > glycerolipid biosynthesis > phosphatidylethanolamine > CDP-ethanolamine pathway > aminoalcohol phosphotransferase (5)

Lipid metabolism > glycerolipid biosynthesis > phosphatidylethanolamine > CDP-ethanolamine pathway > serine decarboxylase (3):
- GWHGAORA023926
- GWHGAORA046353
- GWHGAORA059359

Lipid metabolism > glycerolipid biosynthesis > phosphatidylethanolamine > CDP-ethanolamine pathway > ethanolamine kinase (2):
GWHGAORA008024 GWHGAORA047727

Lipid metabolism > glycerolipid biosynthesis > phosphatidylethanolamine > CDP-ethanolamine pathway > CTP:phosphorylethanolamine cytidylyltransferase (7):
- GWHGAORA043070
- GWHGAORA012688
- GWHGAORA040267
- GWHGAORA010741
- GWHGAORA040232
- GWHGAORA005644
- GWHGAORA005636

Lipid metabolism > glycerolipid biosynthesis > phosphatidylethanolamine > CDP-ethanolamine pathway > aminoalcohol phosphotransferase (5):
GWHGAORA015014, GWHGAORA016937, GWHGAORA028369, GWHGAORA053202, GWHGAORA058062
